Fatty acid biosynthesis in Gemmatimonas phototrophica

Class: Lipid metabolism. Proteins placed by automatic annotation (unreviewed entries).

Member: beta-ketoacyl-[acyl-carrier-protein] synthase III (EC 2.3.1.180). Genes: fabH (GEMMAAP_08895, A0A143BK59), fabH (GEMMAAP_16285, A0A143BN34)
  malonyl-[ACP] + acetyl-CoA + H(+) = 3-oxobutanoyl-[ACP] + CO2 + CoA [RHEA:12080]
Member: 3-oxoacyl-[acyl-carrier-protein] reductase (EC 1.1.1.100). Genes: GEMMAAP_08885 (A0A143BNS9)
  a (3R)-hydroxyacyl-[ACP] + NADP(+) = a 3-oxoacyl-[ACP] + NADPH + H(+) [RHEA:17397]
Member: beta-ketoacyl-[acyl-carrier-protein] synthase I (EC 2.3.1.41); beta-ketoacyl-[acyl-carrier-protein] synthase II (EC 2.3.1.179). Genes: GEMMAAP_08875 (A0A143BIT3), GEMMAAP_13320 (A0A143BLN6)
  a fatty acyl-[ACP] + malonyl-[ACP] + H(+) = a 3-oxoacyl-[ACP] + holo-[ACP] + CO2 [RHEA:22836]
  (9Z)-hexadecenoyl-[ACP] + malonyl-[ACP] + H(+) = 3-oxo-(11Z)-octadecenoyl-[ACP] + holo-[ACP] + CO2 [RHEA:55040]
Other members. Genes: acpP (GEMMAAP_08880, A0A143BKA3), GEMMAAP_10005 (A0A143BNU2)
